Organism: Morus alba. Proteins placed by automatic annotation (unreviewed entries).

Sub-pathway: trans-cinnamate from L-phenylalanine
Step 1 of 1: phenylalanine ammonia-lyase (EC 4.3.1.24); phenylalanine/tyrosine ammonia-lyase (EC 4.3.1.25). Genes: pal (C5IHT2), PAL (D7RHB8), PAL1 (A0A0M4KXK5)
  L-phenylalanine = (E)-cinnamate + NH4(+) [RHEA:21384]

Pathway: trans-cinnamate biosynthesis (phenylpropanoid metabolism) in Morus alba.
